Organism: Malus domestica
Source: MapMan bin assignment (PLAZA 5.0)

Genes assigned to this bin (2):
- MD01G1054200
- MD07G1141100

MapMan bin: RNA processing > RNA surveillance > mRNA deadenylation-dependent decay > mRNA helicase (DHH1/DDX6)
Identifier: 16.4.2.6
Parent bin: RNA processing > RNA surveillance > mRNA deadenylation-dependent decay
